Isopentenyl diphosphate biosynthesis via DXP pathway in Siminovitchia fortis

Class: Isoprenoid biosynthesis. Proteins placed by automatic annotation (unreviewed entries).

Sub-pathway: isopentenyl diphosphate from 1-deoxy-D-xylulose 5-phosphate
Step 1 of 6: 1-deoxy-D-xylulose-5-phosphate reductoisomerase (EC 1.1.1.267). Genes: dxr (D4N35_002995, A0A443J181)
  2-C-methyl-D-erythritol 4-phosphate + NADP(+) = 1-deoxy-D-xylulose 5-phosphate + NADPH + H(+) [RHEA:13717]
Step 2 of 6: 2-C-methyl-D-erythritol 4-phosphate cytidylyltransferase (EC 2.7.7.60). Genes: ispD (D4N35_009280, A0A443ISF8)
  2-C-methyl-D-erythritol 4-phosphate + CTP + H(+) = 4-CDP-2-C-methyl-D-erythritol + diphosphate [RHEA:13429]
Step 3 of 6: 4-(cytidine 5'-diphospho)-2-C-methyl-D-erythritol kinase (EC 2.7.1.148). Genes: ispE (D4N35_013345, A0A443INA9)
  4-CDP-2-C-methyl-D-erythritol + ATP = 4-CDP-2-C-methyl-D-erythritol 2-phosphate + ADP + H(+) [RHEA:18437]
Step 4 of 6: 2-C-methyl-D-erythritol 2,4-cyclodiphosphate synthase (EC 4.6.1.12). Genes: ispF (D4N35_009285, A0A443ITE0)
  4-CDP-2-C-methyl-D-erythritol 2-phosphate = 2-C-methyl-D-erythritol 2,4-cyclic diphosphate + CMP [RHEA:23864]
Step 5 of 6: (E)-4-hydroxy-3-methylbut-2-enyl-diphosphate synthase (flavodoxin) (EC 1.17.7.3). Genes: ispG (D4N35_000895, A0A443J3V7)
  (2E)-4-hydroxy-3-methylbut-2-enyl diphosphate + oxidized [flavodoxin] + H2O + 2 H(+) = 2-C-methyl-D-erythritol 2,4-cyclic diphosphate + reduced [flavodoxin] [RHEA:43604]
Step 6 of 6: 4-hydroxy-3-methylbut-2-enyl diphosphate reductase (EC 1.17.7.4). Genes: ispH (D4N35_000940, A0A443J3V0)
  isopentenyl diphosphate + 2 oxidized [2Fe-2S]-[ferredoxin] + H2O = (2E)-4-hydroxy-3-methylbut-2-enyl diphosphate + 2 reduced [2Fe-2S]-[ferredoxin] + 2 H(+) [RHEA:24488]
  dimethylallyl diphosphate + 2 oxidized [2Fe-2S]-[ferredoxin] + H2O = (2E)-4-hydroxy-3-methylbut-2-enyl diphosphate + 2 reduced [2Fe-2S]-[ferredoxin] + 2 H(+) [RHEA:24825]
